Fructose and mannose metabolism - Burkholderia multivorans ATCC 17616 (Tohoku)
KEGG pathway bmj00051
Organism: Burkholderia multivorans ATCC 17616 (Tohoku) (Prokaryotes > Bacteria > Betaproteobacteria > Burkholderia)
Derived from the reference map by orthology, which does not show that the pathway is active here.
Class: Metabolism > Carbohydrate metabolism

## GDP-Man biosynthesis, Fru-6P => GDP-Man (module M01000, complete in this genome)
Step 1: D-Fructose 6-phosphate <=> D-Mannose 6-phosphate. D-Mannose 6-phosphate <=> D-Fructose 6-phosphate (R00772, EC 5.3.1.8). Catalysed by mannose-1-phosphate guanylyltransferase / mannose-6-phosphate isomerase: manC (BMULJ_03594), manC (BMULJ_04109).
Step 2: D-Mannose 6-phosphate <=> D-Mannose 1-phosphate (R01818, EC 5.4.2.8). Catalysed by phosphomannomutase / phosphoglucomutase: manB (BMULJ_00739).
Step 3: D-Mannose 1-phosphate => GDP-mannose. GTP + D-Mannose 1-phosphate <=> Diphosphate + GDP-mannose (R00885, EC 2.7.7.13). Catalysed by mannose-1-phosphate guanylyltransferase / mannose-6-phosphate isomerase: manC.

## GDP-6-deoxy-Tal biosynthesis, GDP-Man => GDP-6-deoxy-Tal (module M01019, complete in this genome)
Step 1: GDP-mannose => GDP-4-dehydro-6-deoxy-D-mannose. GDP-mannose <=> GDP-4-dehydro-6-deoxy-D-mannose + H2O (R00888, EC 4.2.1.47). Catalysed by GDPmannose 4,6-dehydratase: gmd (BMULJ_03899).
Step 2: GDP-4-dehydro-6-deoxy-D-mannose => GDP-6-deoxy-D-talose. GDP-6-deoxy-D-talose + NAD+ <=> GDP-4-dehydro-6-deoxy-D-mannose + NADH + H+ (R03396, EC 1.1.1.135). Catalysed by GDP-6-deoxy-D-talose 4-dehydrogenase: BMULJ_03898. Alternatively: GDP-6-deoxy-D-talose + NADP+ <=> GDP-4-dehydro-6-deoxy-D-mannose + NADPH + H+ (R03398, EC 1.1.1.135). Catalysed by GDP-6-deoxy-D-talose 4-dehydrogenase: BMULJ_03898.

## Further reactions
- D-Fructose => D-Fructose 6-phosphate. ATP + D-Fructose <=> ADP + D-Fructose 6-phosphate (R00760, EC 2.7.1.4). Catalysed by fructokinase: scrK (BMULJ_01526), scrK (BMULJ_00264), scrK (BMULJ_02560).
- D-Fructose 6-phosphate => D-Fructose 1,6-bisphosphate. ATP + D-Fructose 6-phosphate <=> ADP + D-Fructose 1,6-bisphosphate (R00756, EC 2.7.1.11). Catalysed by 6-phosphofructokinase 2: fruK (BMULJ_05650).
- D-Fructose 1,6-bisphosphate => D-Fructose 6-phosphate. D-Fructose 1,6-bisphosphate + H2O <=> D-Fructose 6-phosphate + Orthophosphate (R00762, EC 3.1.3.11). Catalysed by fructose-1,6-bisphosphatase I: fbp1 (BMULJ_00860).
- D-Fructose 1,6-bisphosphate <=> D-Glyceraldehyde 3-phosphate. D-Fructose 1,6-bisphosphate <=> Glycerone phosphate + D-Glyceraldehyde 3-phosphate (R01068, EC 4.1.2.13). Catalysed by fructose-bisphosphate aldolase, class II: fbaA (BMULJ_02588).
- D-Glyceraldehyde 3-phosphate <=> Glycerone phosphate (R01015, EC 5.3.1.1). Catalysed by triosephosphate isomerase (TIM): tpiA (BMULJ_02238).
- D-Fructose 1-phosphate <=> Glycerone phosphate + D-Glyceraldehyde (R02568, EC 4.1.2.13). Catalysed by fructose-bisphosphate aldolase, class II: fbaA.
- D-Glyceraldehyde => D-Glyceraldehyde 3-phosphate. ATP + D-Glyceraldehyde <=> ADP + D-Glyceraldehyde 3-phosphate (R01059, EC 2.7.1.28). Catalysed by triose/dihydroxyacetone kinase / FAD-AMP lyase (cyclizing): dak1 (BMULJ_05394).
- D-Mannose => D-Mannose 6-phosphate. Protein N(pi)-phospho-L-histidine + D-Mannose <=> Protein histidine + D-Mannose 6-phosphate (R02630, EC 2.7.1.191). Catalysed by mannose PTS system EIIA component: pts-Unk-EIIA (BMULJ_02814).
- 2,4-Diketo-3-deoxy-L-fuconate => (S)-Lactate. 2,4-Diketo-3-deoxy-L-fuconate + H2O <=> (S)-Lactate + Pyruvate (R10691, EC 3.7.1.26). Catalysed by 2,4-didehydro-3-deoxy-L-rhamnonate hydrolase: BMULJ_05715, BMULJ_04921.
- L-Sorbose => D-Sorbitol. D-Sorbitol + FAD <=> FADH2 + L-Sorbose (R02925, EC 1.1.99.21). Catalysed by D-sorbitol/glycerol dehydrogenase (acceptor) large subunit: gutB (BMULJ_02561).
- D-Sorbitol <=> D-Fructose. D-Sorbitol + NAD+ <=> D-Fructose + NADH + H+ (R00875, EC 1.1.1.-). Catalysed by galactitol 2-dehydrogenase / sorbitol dehydrogenase: gutB.
- alpha-D-Glucose <=> D-Fructose (R00878, EC 5.3.1.5). Catalysed by xylose isomerase: xylA (BMULJ_04298).
- L-Fucono-1,5-lactone => L-Fuconate. L-Fucono-1,5-lactone + H2O <=> L-Fuconate (R10689, EC 3.1.1.120). Catalysed by L-fucono-1,5-lactonase: BMULJ_04915.
- L-Fuconate => 2-Dehydro-3-deoxy-L-fuconate. L-Fuconate <=> 2-Dehydro-3-deoxy-L-fuconate + H2O (R03688, EC 4.2.1.68). Catalysed by L-fuconate dehydratase: BMULJ_04920.
- 2-Dehydro-3-deoxy-L-fuconate => 2,4-Diketo-3-deoxy-L-fuconate. 2-Dehydro-3-deoxy-L-fuconate + NAD+ <=> 2,4-Diketo-3-deoxy-L-fuconate + NADH + H+ (R10690, EC 1.1.1.434). Catalysed by 2-dehydro-3-deoxy-L-fuconate 4-dehydrogenase: BMULJ_04922.
- beta-L-Fucopyranose => L-Fucono-1,5-lactone. beta-L-Fucopyranose + NADP+ <=> L-Fucono-1,5-lactone + NADPH + H+ (R13105, EC 1.1.1.435). Catalysed by L-fucose dehydrogenase: fabG (BMULJ_04919).
- Mannitol <=> D-Fructose. Mannitol + NAD+ <=> D-Fructose + NADH + H+ (R00868, EC 1.1.1.11). Catalysed by D-arabinitol 4-dehydrogenase: mtlK (BMULJ_02548).

## Modules complete in this genome
- GDP-Man biosynthesis, Fru-6P => GDP-Man (M01000)
- GDP-6-deoxy-Tal biosynthesis, GDP-Man => GDP-6-deoxy-Tal (M01019)
